Organism: Oryza sativa ssp. indica
Source: MapMan bin assignment (PLAZA 5.0)

Genes assigned to this bin (1):
- OsR498G0511249100.01

MapMan bin: RNA processing > organelle machinery > post-transcriptional gene expression regulation > plastidial mRNA chaperone (RLSB/BSF)
Identifier: 16.11.5.1
Parent bin: RNA processing > organelle machinery > post-transcriptional gene expression regulation
